MapMan bin: Enzyme classification
Species: Vaccinium macrocarpon
Database: MapMan bin assignment (PLAZA 5.0)
Identifier: 50
Child terms with annotated genes: Enzyme classification > EC_1 oxidoreductases (555); Enzyme classification > EC_2 transferases (630); Enzyme classification > EC_3 hydrolases (231); Enzyme classification > EC_4 lyases (43); Enzyme classification > EC_5 isomerases (14); Enzyme classification > EC_6 ligases (16)

Enzyme classification > EC_1 oxidoreductases (555):
vmacro00254, vmacro00270, vmacro00382, vmacro00621, vmacro00631, vmacro00638, vmacro00639, vmacro00687, vmacro00715, vmacro00716, vmacro00771, vmacro00844, vmacro00877, vmacro00907, vmacro00908, vmacro01002, vmacro01030, vmacro01088, vmacro01178, vmacro01201, vmacro01300, vmacro01301, vmacro01302, vmacro01303, vmacro01306,
vmacro01474, vmacro01517, vmacro01518, vmacro01519, vmacro01520, vmacro01521, vmacro01522, vmacro01523, vmacro01525, vmacro01526, vmacro01528, vmacro01529, vmacro01530, vmacro01531, vmacro01550, vmacro01700, vmacro01701, vmacro01702, vmacro01703, vmacro01844, vmacro01845, vmacro01846, vmacro01847, vmacro01848, vmacro01849,
vmacro01954, vmacro02168, vmacro02170, vmacro02171, vmacro02200, vmacro02201, vmacro02305, vmacro02326, vmacro02646, vmacro02647, vmacro02648, vmacro02649, vmacro02655, vmacro02656, vmacro02788, vmacro02821, vmacro02825, vmacro02874, vmacro02875, vmacro02876, vmacro02877, vmacro02878, vmacro02879, vmacro02880, vmacro02919,
vmacro02920, vmacro03042, vmacro03119, vmacro03178, vmacro03357, vmacro03358, vmacro03359, vmacro03360, vmacro03387, vmacro03389, vmacro03437, vmacro03438, vmacro03439, vmacro03446, vmacro03448, vmacro03449, vmacro03450, vmacro03451, vmacro03454, vmacro03455, vmacro03468, vmacro03469, vmacro03470, vmacro03471, vmacro03474,
vmacro03527, vmacro03623, vmacro03625, vmacro03708, vmacro03810, vmacro03811, vmacro03981, vmacro03982, vmacro03983, vmacro03985, vmacro04011, vmacro04164, vmacro04165, vmacro04284, vmacro04293, vmacro04389, vmacro04514, vmacro04515, vmacro04574, vmacro04579, vmacro04580, vmacro04819, vmacro04823, vmacro04824, vmacro04825,
vmacro04989, vmacro04990, vmacro04992, vmacro04993, vmacro04994, vmacro05004, vmacro05008, vmacro05247, vmacro05248, vmacro05250, vmacro05251, vmacro05252, vmacro05299, vmacro05301, vmacro05433, vmacro05560, vmacro05649, vmacro05664, vmacro05716, vmacro05820, vmacro05821, vmacro05888, vmacro05893, vmacro05926, vmacro05939,
vmacro06184, vmacro06359, vmacro06360, vmacro06361, vmacro06362, vmacro06363, vmacro06364, vmacro06365, vmacro06366, vmacro06367, vmacro06447, vmacro06659, vmacro06663, vmacro06706, vmacro06711, vmacro06712, vmacro06790, vmacro06813, vmacro06821, vmacro06822, vmacro06823, vmacro06824, vmacro06842, vmacro06843, vmacro06873,
vmacro06874, vmacro06877, vmacro06878, vmacro06933, vmacro06934, vmacro06942, vmacro06963, vmacro06969, vmacro07048, vmacro07049, vmacro07193, vmacro07331, vmacro07332, vmacro07333, vmacro07334, vmacro07335, vmacro07422, vmacro07423, vmacro07424, vmacro07446, vmacro07447, vmacro07449, vmacro07522, vmacro07523, vmacro07524,
vmacro07525, vmacro07581, vmacro07743, vmacro07744, vmacro07745, vmacro07771, vmacro07782, vmacro07791, vmacro07920, vmacro07922, vmacro07972, vmacro08048, vmacro08127, vmacro08260, vmacro08262, vmacro08365, vmacro08372, vmacro08374, vmacro08375, vmacro08454, vmacro08455, vmacro08456, vmacro08457, vmacro08460, vmacro08461,
vmacro08462, vmacro08463, vmacro08464, vmacro08466, vmacro08636, vmacro08657, vmacro08813, vmacro08879, vmacro08913, vmacro08914, vmacro08984, vmacro09101, vmacro09252, vmacro09298, vmacro09335, vmacro09365, vmacro09442, vmacro09663, vmacro09664, vmacro09665, vmacro09666, vmacro09667, vmacro09723, vmacro09725, vmacro09769,
vmacro09833, vmacro09834, vmacro09902, vmacro09996, vmacro09997, vmacro10016, vmacro10337, vmacro10338, vmacro10339, vmacro10341, vmacro10344, vmacro10412, vmacro10480, vmacro10481, vmacro10482, vmacro10483, vmacro10636, vmacro10637, vmacro10751, vmacro10753, vmacro10791, vmacro10854, vmacro10855, vmacro10856, vmacro11049,
vmacro11125, vmacro11292, vmacro11302, vmacro11303, vmacro11472, vmacro11545, vmacro11546, vmacro11547, vmacro11676, vmacro11691, vmacro11978, vmacro11980, vmacro11982, vmacro11996, vmacro11997, vmacro11999, vmacro12042, vmacro12167, vmacro12168, vmacro12196, vmacro12340, vmacro12537, vmacro12657, vmacro12760, vmacro12766,
vmacro12804, vmacro12815, vmacro12871, vmacro12898, vmacro12903, vmacro12940, vmacro12941, vmacro12942, vmacro12943, vmacro13026, vmacro13027, vmacro13029, vmacro13030, vmacro13286, vmacro13314, vmacro13315, vmacro13316, vmacro13317, vmacro13318, vmacro13369, vmacro13371, vmacro13372, vmacro13377, vmacro13522, vmacro13557,
vmacro13560, vmacro13574, vmacro13586, vmacro13621, vmacro13644, vmacro13684, vmacro13834, vmacro13922, vmacro13923, vmacro13925, vmacro13926, vmacro14045, vmacro14046, vmacro14047, vmacro14048, vmacro14049, vmacro14050, vmacro14051, vmacro14061, vmacro14107, vmacro14220, vmacro14229, vmacro14292, vmacro14487, vmacro14488,
vmacro14559, vmacro14605, vmacro14622, vmacro14672, vmacro14725, vmacro14726, vmacro14835, vmacro14836, vmacro14837, vmacro14838, vmacro14839, vmacro14843, vmacro14844, vmacro14845, vmacro14846, vmacro14847, vmacro14849, vmacro15042, vmacro15056, vmacro15058, vmacro15331, vmacro15521, vmacro15599, vmacro15601, vmacro15602,
vmacro15603, vmacro15605, vmacro15607, vmacro15609, vmacro15610, vmacro15611, vmacro15615, vmacro15616, vmacro15710, vmacro15714, vmacro15794, vmacro15818, vmacro15993, vmacro15994, vmacro16012, vmacro16108, vmacro16140, vmacro16206, vmacro16486, vmacro16639, vmacro16651, vmacro16656, vmacro16679, vmacro16711, vmacro16763,
vmacro16784, vmacro16785, vmacro16910, vmacro16913, vmacro16914, vmacro16989, vmacro16999, vmacro17033, vmacro17160, vmacro17230, vmacro17438, vmacro17483, vmacro17600, vmacro17624, vmacro17759, vmacro17902, vmacro17903, vmacro17904, vmacro17905, vmacro17909, vmacro17910, vmacro17911, vmacro17916, vmacro17951, vmacro17965,
vmacro18079, vmacro18243, vmacro18246, vmacro18266, vmacro18451, vmacro18453, vmacro18514, vmacro18596, vmacro18652, vmacro18857, vmacro18944, vmacro18970, vmacro19018, vmacro19019, vmacro19109, vmacro19276, vmacro19277, vmacro19278, vmacro19279, vmacro19280, vmacro19283, vmacro19284, vmacro19285, vmacro19286, vmacro19287,
vmacro19327, vmacro19328, vmacro19355, vmacro19372, vmacro19409, vmacro19470, vmacro19567, vmacro20010, vmacro20030, vmacro20123, vmacro20168, vmacro20173, vmacro20186, vmacro20187, vmacro20210, vmacro20211, vmacro20212, vmacro20213, vmacro20214, vmacro20215, vmacro20217, vmacro20218, vmacro20219, vmacro20267, vmacro20285,
vmacro20481, vmacro20489, vmacro20555, vmacro20598, vmacro20624, vmacro20650, vmacro20750, vmacro20752, vmacro20753, vmacro20754, vmacro20761, vmacro20835, vmacro21061, vmacro21062, vmacro21063, vmacro21079, vmacro21080, vmacro21207, vmacro21319, vmacro21464, vmacro21465, vmacro21473, vmacro21474, vmacro21475, vmacro21511,
vmacro21534, vmacro21542, vmacro21572, vmacro21573, vmacro21585, vmacro21587, vmacro21653, vmacro21654, vmacro21655, vmacro21656, vmacro21657, vmacro21658, vmacro21659, vmacro21669, vmacro21672, vmacro21769, vmacro21797, vmacro21839, vmacro21864, vmacro22077, vmacro22096, vmacro22097, vmacro22103, vmacro22278, vmacro22331,
vmacro22452, vmacro22492, vmacro22715, vmacro22716, vmacro22755, vmacro22756, vmacro22757, vmacro22838, vmacro22858, vmacro22877, vmacro22878, vmacro22881, vmacro22883, vmacro22884, vmacro22885, vmacro22886, vmacro23078, vmacro23080, vmacro23143, vmacro23144, vmacro23167, vmacro23171, vmacro23172, vmacro23179, vmacro23181,
vmacro23183, vmacro23331, vmacro23332, vmacro23333, vmacro23532

Enzyme classification > EC_2 transferases (630):
vmacro00055, vmacro00056, vmacro00105, vmacro00106, vmacro00169, vmacro00170, vmacro00171, vmacro00248, vmacro00252, vmacro00262, vmacro00273, vmacro00349, vmacro00399, vmacro00400, vmacro00475, vmacro00599, vmacro00603, vmacro00672, vmacro00785, vmacro00797, vmacro00959, vmacro00960, vmacro00961, vmacro00962, vmacro00964,
vmacro00965, vmacro00966, vmacro00967, vmacro00968, vmacro00969, vmacro00970, vmacro00990, vmacro01025, vmacro01037, vmacro01095, vmacro01097, vmacro01185, vmacro01187, vmacro01198, vmacro01291, vmacro01413, vmacro01414, vmacro01415, vmacro01476, vmacro01606, vmacro01695, vmacro01698, vmacro01710, vmacro01833, vmacro01834,
vmacro01835, vmacro01836, vmacro01842, vmacro01886, vmacro01891, vmacro01895, vmacro01926, vmacro02001, vmacro02016, vmacro02017, vmacro02019, vmacro02021, vmacro02179, vmacro02298, vmacro02337, vmacro02740, vmacro02766, vmacro02770, vmacro02771, vmacro02866, vmacro02936, vmacro02970, vmacro02971, vmacro02974, vmacro02975,
vmacro02976, vmacro02989, vmacro03035, vmacro03294, vmacro03310, vmacro03376, vmacro03411, vmacro03419, vmacro03463, vmacro03521, vmacro03714, vmacro03715, vmacro03717, vmacro03718, vmacro03722, vmacro03723, vmacro03729, vmacro03731, vmacro03732, vmacro03751, vmacro03754, vmacro03755, vmacro03758, vmacro03759, vmacro03760,
vmacro03761, vmacro03763, vmacro03765, vmacro03766, vmacro03771, vmacro03775, vmacro03891, vmacro03894, vmacro03899, vmacro03918, vmacro03946, vmacro04104, vmacro04106, vmacro04146, vmacro04161, vmacro04170, vmacro04173, vmacro04361, vmacro04555, vmacro04585, vmacro04732, vmacro04733, vmacro04735, vmacro04737, vmacro04738,
vmacro04772, vmacro04779, vmacro04834, vmacro04858, vmacro04979, vmacro05081, vmacro05263, vmacro05315, vmacro05347, vmacro05472, vmacro05521, vmacro05522, vmacro05588, vmacro05601, vmacro05623, vmacro05627, vmacro05643, vmacro05644, vmacro05646, vmacro05650, vmacro05679, vmacro05720, vmacro05722, vmacro05723, vmacro05783,
vmacro05830, vmacro05850, vmacro06041, vmacro06056, vmacro06152, vmacro06175, vmacro06190, vmacro06235, vmacro06311, vmacro06426, vmacro06499, vmacro06518, vmacro06549, vmacro06550, vmacro06551, vmacro06552, vmacro06553, vmacro06556, vmacro06557, vmacro06595, vmacro06604, vmacro06605, vmacro06606, vmacro06607, vmacro06608,
vmacro06609, vmacro06610, vmacro06611, vmacro06612, vmacro06816, vmacro06845, vmacro06881, vmacro06979, vmacro07009, vmacro07010, vmacro07034, vmacro07113, vmacro07129, vmacro07204, vmacro07223, vmacro07233, vmacro07292, vmacro07310, vmacro07327, vmacro07428, vmacro07591, vmacro07620, vmacro07636, vmacro07671, vmacro07682,
vmacro07685, vmacro07796, vmacro07811, vmacro07889, vmacro08001, vmacro08007, vmacro08014, vmacro08129, vmacro08141, vmacro08142, vmacro08178, vmacro08239, vmacro08381, vmacro08498, vmacro08572, vmacro08573, vmacro08663, vmacro08753, vmacro08778, vmacro08780, vmacro08800, vmacro08801, vmacro08802, vmacro08812, vmacro08852,
vmacro08920, vmacro08949, vmacro08961, vmacro08980, vmacro09055, vmacro09144, vmacro09171, vmacro09172, vmacro09173, vmacro09174, vmacro09176, vmacro09178, vmacro09179, vmacro09180, vmacro09182, vmacro09183, vmacro09187, vmacro09190, vmacro09198, vmacro09208, vmacro09221, vmacro09239, vmacro09295, vmacro09347, vmacro09371,
vmacro09404, vmacro09414, vmacro09576, vmacro09578, vmacro09582, vmacro09585, vmacro09586, vmacro09588, vmacro09772, vmacro09773, vmacro10025, vmacro10080, vmacro10082, vmacro10083, vmacro10084, vmacro10174, vmacro10193, vmacro10194, vmacro10202, vmacro10203, vmacro10204, vmacro10205, vmacro10251, vmacro10267, vmacro10279,
vmacro10280, vmacro10283, vmacro10284, vmacro10285, vmacro10287, vmacro10288, vmacro10289, vmacro10290, vmacro10293, vmacro10294, vmacro10295, vmacro10356, vmacro10578, vmacro10587, vmacro10588, vmacro10590, vmacro10591, vmacro10593, vmacro10594, vmacro10654, vmacro10671, vmacro10937, vmacro11053, vmacro11219, vmacro11377,
vmacro11427, vmacro11457, vmacro11458, vmacro11479, vmacro11515, vmacro11597, vmacro11605, vmacro11606, vmacro11608, vmacro11693, vmacro11694, vmacro11712, vmacro11738, vmacro11793, vmacro11795, vmacro11796, vmacro11798, vmacro11799, vmacro11800, vmacro11802, vmacro11803, vmacro11809, vmacro11884, vmacro11897, vmacro11912,
vmacro11919, vmacro11950, vmacro12025, vmacro12069, vmacro12206, vmacro12310, vmacro12397, vmacro12399, vmacro12434, vmacro12440, vmacro12454, vmacro12455, vmacro12456, vmacro12458, vmacro12459, vmacro12477, vmacro12480, vmacro12482, vmacro12624, vmacro12705, vmacro12706, vmacro12719, vmacro12837, vmacro12838, vmacro12839,
vmacro12840, vmacro12913, vmacro12960, vmacro13014, vmacro13015, vmacro13018, vmacro13019, vmacro13081, vmacro13111, vmacro13112, vmacro13113, vmacro13114, vmacro13115, vmacro13116, vmacro13118, vmacro13119, vmacro13179, vmacro13248, vmacro13250, vmacro13251, vmacro13265, vmacro13271, vmacro13275, vmacro13374, vmacro13385,
vmacro13410, vmacro13475, vmacro13476, vmacro13477, vmacro13478, vmacro13552, vmacro13575, vmacro13622, vmacro13714, vmacro13715, vmacro13813, vmacro13823, vmacro13824, vmacro14001, vmacro14008, vmacro14106, vmacro14132, vmacro14148, vmacro14154, vmacro14217, vmacro14237, vmacro14361, vmacro14410, vmacro14556, vmacro14617,
vmacro14618, vmacro14619, vmacro14684, vmacro14735, vmacro14890, vmacro15045, vmacro15209, vmacro15533, vmacro15534, vmacro15571, vmacro15572, vmacro15577, vmacro15578, vmacro15580, vmacro15581, vmacro15582, vmacro15583, vmacro15584, vmacro15585, vmacro15586, vmacro15587, vmacro15588, vmacro15592, vmacro15704, vmacro15705,
vmacro15827, vmacro15828, vmacro15837, vmacro15838, vmacro15849, vmacro15850, vmacro15866, vmacro15894, vmacro15976, vmacro16137, vmacro16143, vmacro16144, vmacro16145, vmacro16163, vmacro16260, vmacro16262, vmacro16265, vmacro16350, vmacro16371, vmacro16437, vmacro16440, vmacro16610, vmacro16620, vmacro16630, vmacro16669,
vmacro16740, vmacro16779, vmacro16786, vmacro16791, vmacro16792, vmacro16793, vmacro16845, vmacro16849, vmacro17011, vmacro17012, vmacro17021, vmacro17214, vmacro17249, vmacro17263, vmacro17265, vmacro17268, vmacro17270, vmacro17307, vmacro17326, vmacro17334, vmacro17335, vmacro17765, vmacro17766, vmacro17808, vmacro17809,
vmacro17846, vmacro17847, vmacro17923, vmacro17930, vmacro17996, vmacro18002, vmacro18235, vmacro18236, vmacro18279, vmacro18380, vmacro18386, vmacro18387, vmacro18388, vmacro18390, vmacro18528, vmacro18536, vmacro18543, vmacro18545, vmacro18546, vmacro18547, vmacro18582, vmacro18583, vmacro18590, vmacro18591, vmacro18592,
vmacro18727, vmacro18783, vmacro18801, vmacro18811, vmacro18812, vmacro18835, vmacro18837, vmacro19068, vmacro19069, vmacro19230, vmacro19231, vmacro19232, vmacro19233, vmacro19235, vmacro19263, vmacro19299, vmacro19452, vmacro19682, vmacro19683, vmacro19684, vmacro19914, vmacro19963, vmacro20037, vmacro20038, vmacro20065,
vmacro20148, vmacro20150, vmacro20151, vmacro20245, vmacro20247, vmacro20249, vmacro20252, vmacro20287, vmacro20364, vmacro20385, vmacro20411, vmacro20415, vmacro20416, vmacro20494, vmacro20500, vmacro20526, vmacro20539, vmacro20540, vmacro20606, vmacro20729, vmacro20745, vmacro20768, vmacro20781, vmacro20785, vmacro20787,
vmacro20861, vmacro20862, vmacro20863, vmacro20918, vmacro21019, vmacro21074, vmacro21081, vmacro21122, vmacro21142, vmacro21150, vmacro21151, vmacro21256, vmacro21257, vmacro21274, vmacro21380, vmacro21391, vmacro21425, vmacro21468, vmacro21479, vmacro21482, vmacro21495, vmacro21561, vmacro21616, vmacro21617, vmacro21618,
vmacro21619, vmacro21620, vmacro21679, vmacro21791, vmacro21793, vmacro21801, vmacro21845, vmacro21867, vmacro21976, vmacro22166, vmacro22187, vmacro22248, vmacro22252, vmacro22267, vmacro22328, vmacro22377, vmacro22378, vmacro22381, vmacro22479, vmacro22481, vmacro22483, vmacro22509, vmacro22510, vmacro22511, vmacro22512,
vmacro22513, vmacro22554, vmacro22587, vmacro22604, vmacro22642, vmacro22643, vmacro22644, vmacro22645, vmacro22698, vmacro22772, vmacro22874, vmacro22875, vmacro22925, vmacro22938, vmacro22971, vmacro23090, vmacro23092, vmacro23094, vmacro23095, vmacro23096, vmacro23115, vmacro23283, vmacro23284, vmacro23286, vmacro23303,
vmacro23305, vmacro23414, vmacro23478, vmacro23512, vmacro23516

Enzyme classification > EC_3 hydrolases (231):
vmacro00667, vmacro00450, vmacro13047, vmacro17864, vmacro09120, vmacro21968, vmacro18980, vmacro04387, vmacro23278, vmacro16231, vmacro20732, vmacro03528, vmacro00514, vmacro16520, vmacro15533, vmacro06140, vmacro13626, vmacro17069, vmacro03945, vmacro20670, vmacro13628, vmacro09596, vmacro14474, vmacro22911, vmacro03329,
vmacro11001, vmacro17158, vmacro08397, vmacro22529, vmacro03479, vmacro22277, vmacro18562, vmacro18972, vmacro01160, vmacro04559, vmacro10565, vmacro23513, vmacro10133, vmacro13247, vmacro19853, vmacro00613, vmacro19852, vmacro22348, vmacro22246, vmacro17107, vmacro04013, vmacro09227, vmacro10005, vmacro03478, vmacro15002,
vmacro00017, vmacro08740, vmacro17496, vmacro18777, vmacro12126, vmacro14716, vmacro00313, vmacro23009, vmacro15723, vmacro19893, vmacro12759, vmacro05015, vmacro13672, vmacro04854, vmacro11158, vmacro15132, vmacro03480, vmacro20117, vmacro20151, vmacro06332, vmacro01161, vmacro06177, vmacro10564, vmacro02455, vmacro01864,
vmacro01165, vmacro12359, vmacro17001, vmacro11402, vmacro00135, vmacro14582, vmacro17729, vmacro20221, vmacro22178, vmacro04060, vmacro15188, vmacro22247, vmacro02991, vmacro21867, vmacro04014, vmacro18031, vmacro18442, vmacro08060, vmacro23114, vmacro13902, vmacro15003, vmacro14581, vmacro13627, vmacro18981, vmacro14299,
vmacro05395, vmacro15822, vmacro15257, vmacro16376, vmacro14715, vmacro05017, vmacro18788, vmacro08024, vmacro17635, vmacro05014, vmacro22303, vmacro13629, vmacro04504, vmacro15134, vmacro13631, vmacro14298, vmacro11056, vmacro12755, vmacro15208, vmacro19547, vmacro10233, vmacro03933, vmacro17692, vmacro15821, vmacro17757,
vmacro10176, vmacro16230, vmacro07425, vmacro13873, vmacro07171, vmacro01738, vmacro11002, vmacro02344, vmacro12794, vmacro22279, vmacro12988, vmacro09186, vmacro04523, vmacro22468, vmacro06627, vmacro13350, vmacro13630, vmacro15141, vmacro03221, vmacro11433, vmacro13562, vmacro19262, vmacro04246, vmacro11043, vmacro05737,
vmacro23232, vmacro12761, vmacro12299, vmacro21688, vmacro21562, vmacro20148, vmacro14696, vmacro22323, vmacro15142, vmacro08059, vmacro12754, vmacro01594, vmacro20118, vmacro18260, vmacro14136, vmacro00079, vmacro19548, vmacro10248, vmacro23317, vmacro09191, vmacro00758, vmacro15140, vmacro13313, vmacro16753, vmacro16837,
vmacro16063, vmacro10843, vmacro06879, vmacro09148, vmacro09970, vmacro15575, vmacro13625, vmacro22143, vmacro19258, vmacro17116, vmacro03266, vmacro16378, vmacro00820, vmacro21848, vmacro12577, vmacro04831, vmacro06791, vmacro14516, vmacro14660, vmacro11003, vmacro18992, vmacro07545, vmacro18408, vmacro22996, vmacro15206,
vmacro10232, vmacro02928, vmacro10881, vmacro00664, vmacro12889, vmacro21783, vmacro14706, vmacro21868, vmacro20150, vmacro05394, vmacro07543, vmacro04050, vmacro05735, vmacro12125, vmacro15454, vmacro07544, vmacro21054, vmacro01317, vmacro14892, vmacro16377, vmacro20575, vmacro09360, vmacro13547, vmacro06951, vmacro20379,
vmacro15161, vmacro18441, vmacro15820, vmacro06193, vmacro03318, vmacro15493

Enzyme classification > EC_4 lyases (43):
- vmacro04606
- vmacro03157
- vmacro12239
- vmacro22060
- vmacro11408
- vmacro15466
- vmacro17648
- vmacro04052
- vmacro11684
- vmacro08787
- vmacro20105
- vmacro02578
- vmacro11683
- vmacro07807
- vmacro20301
- vmacro22791
- vmacro03880
- vmacro15465
- vmacro07806
- vmacro15632
- vmacro15851
- vmacro07919
- vmacro18304
- vmacro04049
- vmacro06768
- vmacro18450
- vmacro14311
- vmacro22683
- vmacro09314
- vmacro03699
- vmacro22779
- vmacro15629
- vmacro18452
- vmacro14610
- vmacro07370
- vmacro06763
- vmacro03003
- vmacro18449
- vmacro03742
- vmacro11783
- vmacro14812
- vmacro16912
- vmacro23065

Enzyme classification > EC_5 isomerases (14):
vmacro17526 vmacro02499 vmacro13097 vmacro11660 vmacro02248 vmacro06735 vmacro01240 vmacro02394 vmacro00579 vmacro07074 vmacro08741 vmacro17566 vmacro00581 vmacro05194

Enzyme classification > EC_6 ligases (16):
- vmacro02601
- vmacro22532
- vmacro22608
- vmacro17392
- vmacro08254
- vmacro13899
- vmacro22649
- vmacro13155
- vmacro03256
- vmacro06369
- vmacro01189
- vmacro11429
- vmacro07503
- vmacro17296
- vmacro02154
- vmacro00846
